Lelliottia_amnigena_S22_bc22_testmultiplegenomes (TheMEMOLab/SalmonMicrobialGenomeAtlas_SMGA): Methane metabolism
Organism: Lelliottia amnigena
7 reactions and 14 genes.
The model file names no subsystems; reactions are grouped by the subsystem or pathway that their identifiers have in BiGG, VMH, KEGG or MetaCyc, so a group may be only a fragment of its pathway.

reaction | equation | compartment | EC | gene rule | PMID
Hydrogen Coenzyme F420 oxidoreductase | Hydrogen + coF240 <-> coF240h | cytosol | 1.12.98.1 | Lelliottia_amnigena_S22_bc22__testmultiplegenomes.RAST.CDS.3707 or Lelliottia_amnigena_S22_bc22__testmultiplegenomes.RAST.CDS.346 or Lelliottia_amnigena_S22_bc22__testmultiplegenomes.RAST.CDS.3705 or Lelliottia_amnigena_S22_bc22__testmultiplegenomes.RAST.CDS.3706 | -
S Formylglutathione hydrolase | H2O + S-Formylglutathione <-> H+ + Reduced glutathione + Formate | cytosol | 3.1.2.12 | Lelliottia_amnigena_S22_bc22__testmultiplegenomes.RAST.CDS.3973 | -
S hydroxymethylglutathione synthase | Reduced glutathione + Formaldehyde <-> Hydroxymethylglutathione | cytosol | 4.4.1.22 | unknown gene | -
S hydroxymethylglutathione dehydrogenase | NAD+ + Hydroxymethylglutathione <-> H+ + NADH + S-Formylglutathione | cytosol | 1.-.-.-, 1.1.1.284 | Lelliottia_amnigena_S22_bc22__testmultiplegenomes.RAST.CDS.94 | -
ATP D fructose 6 phosphate 1 phosphotransferase | ATP + D-Fructose 6-phosphate -> H+ + ADP + D-Fructose 1,6-bisphosphate | cytosol | 2.7.1.11 | Lelliottia_amnigena_S22_bc22__testmultiplegenomes.RAST.CDS.495 or Lelliottia_amnigena_S22_bc22__testmultiplegenomes.RAST.CDS.2479 | -
D Fructose 1 6 bisphosphate 1 phosphohydrolase | H2O + D-Fructose 1,6-bisphosphate -> Phosphate + D-Fructose 6-phosphate | cytosol | 3.1.3.11 | Lelliottia_amnigena_S22_bc22__testmultiplegenomes.RAST.CDS.1873 or (Lelliottia_amnigena_S22_bc22__testmultiplegenomes.RAST.CDS.2489 or Lelliottia_amnigena_S22_bc22__testmultiplegenomes.RAST.CDS.2488) | -
D fructose 1 6 bisphosphate D glyceraldehyde 3 phosphate lyase glycerone phosphate forming | D-Fructose 1,6-bisphosphate <-> Dihydroxyacetone phosphate + Glyceraldehyde 3-phosphate | cytosol | 4.1.2.13 | Lelliottia_amnigena_S22_bc22__testmultiplegenomes.RAST.CDS.3282 or (Lelliottia_amnigena_S22_bc22__testmultiplegenomes.RAST.CDS.4030 or Lelliottia_amnigena_S22_bc22__testmultiplegenomes.RAST.CDS.4031) | -